Target: Dipk1a
Organism: Mus musculus (translated from human by orthology)
Identifier: Q9D6I7
Protein name: Divergent protein kinase domain 1A

Regulation collected from pathway and interaction resources:
- Ar (Androgen receptor) regulates transcription of Dipk1a [HTRIdb; PMID 20610535]
- Foxp3 (Forkhead box protein P3) regulates transcription of Dipk1a [HTRIdb; PMID 20554955]